Glycerol degradation via glycerol kinase pathway in Xylanimonas cellulosilytica DSM 15894

Class: Polyol metabolism. Proteins placed by automatic annotation (unreviewed entries).

Sub-pathway: sn-glycerol 3-phosphate from glycerol
Step 1 of 1: glycerol kinase (EC 2.7.1.30). Genes: glpK (Xcel_0389, D1BVF7)
  glycerol + ATP = sn-glycerol 3-phosphate + ADP + H(+) [RHEA:21644]
